Organism: Lotus japonicus
Source: MapMan bin assignment (MapMan store resource 543)

Genes assigned to this bin (1):
- lotjagi1g1v0049300

MapMan bin: RNA biosynthesis > transcriptional regulation > Homeobox  transcription factor superfamily > transcription factor (HOX)
Identifier: 15.5.3.7
Parent bin: RNA biosynthesis > transcriptional regulation > Homeobox  transcription factor superfamily
